Alpha-ribazole biosynthesis in Mesorhizobium tamadayense

Class: Nucleoside biosynthesis. Proteins placed by automatic annotation (unreviewed entries).

Sub-pathway: alpha-ribazole from 5,6-dimethylbenzimidazole
Step 1 of 2: nicotinate-nucleotide--dimethylbenzimidazole phosphoribosyltransferase (EC 2.4.2.21). Genes: EH240_09535 (A0A3P3FZB8), cobT (EH240_01890, A0A3P3G7P9)
  5,6-dimethylbenzimidazole + nicotinate beta-D-ribonucleotide = alpha-ribazole 5'-phosphate + nicotinate + H(+) [RHEA:11196]
